Chorismate biosynthesis in Arthrobacter ulcerisalmonis

Class: Metabolic intermediate biosynthesis. Proteins placed by automatic annotation (unreviewed entries).

Sub-pathway: chorismate from D-erythrose 4-phosphate and phosphoenolpyruvate
Step 1 of 7: 3-deoxy-7-phosphoheptulonate synthase (EC 2.5.1.54). Genes: aroF (PSET11_01371, A0A3P5WZZ3), aroH (PSET11_03132, A0A3P5XXC1)
  D-erythrose 4-phosphate + phosphoenolpyruvate + H2O = 7-phospho-2-dehydro-3-deoxy-D-arabino-heptonate + phosphate [RHEA:14717]
Step 2 of 7: 3-dehydroquinate synthase (EC 4.2.3.4). Genes: aroB (PSET11_02677, A0A3P5XQ49)
  7-phospho-2-dehydro-3-deoxy-D-arabino-heptonate = 3-dehydroquinate + phosphate [RHEA:21968]
Step 3 of 7: 3-dehydroquinate dehydratase (EC 4.2.1.10). Genes: aroQ (PSET11_01047, A0A3P5WU04)
  3-dehydroquinate = 3-dehydroshikimate + H2O [RHEA:21096]
Step 4 of 7: shikimate dehydrogenase (NADP(+)) (EC 1.1.1.25). Genes: aroE_1 (PSET11_00738, A0A3P5WRX5), PSET11_01797 (A0A3P5WYN6)
  shikimate + NADP(+) = 3-dehydroshikimate + NADPH + H(+) [RHEA:17737]
Step 5 of 7: shikimate kinase (EC 2.7.1.71). Genes: aroK (PSET11_02676, A0A3P5XL44)
  shikimate + ATP = 3-phosphoshikimate + ADP + H(+) [RHEA:13121]
Step 6 of 7: 3-phosphoshikimate 1-carboxyvinyltransferase (EC 2.5.1.19). Genes: aroA (PSET11_02200, A0A3P5XJW5)
  3-phosphoshikimate + phosphoenolpyruvate = 5-O-(1-carboxyvinyl)-3-phosphoshikimate + phosphate [RHEA:21256]
Step 7 of 7: chorismate synthase (EC 4.2.3.5). Genes: aroC (PSET11_02675, A0A3P5X8C4)
  5-O-(1-carboxyvinyl)-3-phosphoshikimate = chorismate + phosphate [RHEA:21020]
